Organism: Thermochaetoides thermophila DSM 1495. Proteins placed by automatic annotation (unreviewed entries).

Sub-pathway: (R,R)-butane-2,3-diol from pyruvate
Step 2 of 3: acetolactate decarboxylase (EC 4.1.1.5). Genes: CTHT_0019020 (G0S2Z2)
  (2S)-2-acetolactate + H(+) = (R)-acetoin + CO2 [RHEA:21580]

Pathway: (R,R)-butane-2,3-diol biosynthesis (polyol metabolism) in Thermochaetoides thermophila DSM 1495.
